A KEGG organism pathway
Organism: Roseiflexus castenholzii (Prokaryotes > Bacteria > Chloroflexota > Roseiflexus)
Derived from the reference map by orthology, which does not show that the pathway is active here.

Reaction sequence 1
1. 3-Phospho-D-glycerate => 3-Phosphonooxypyruvate. 3-Phospho-D-glycerate + NAD+ <=> 3-Phosphonooxypyruvate + NADH + H+ (R01513, EC 1.1.1.95). Catalysed by D-3-phosphoglycerate dehydrogenase / 2-oxoglutarate reductase: Rcas_0263, Rcas_0608.
2. 3-Phosphonooxypyruvate => O-Phospho-L-serine. O-Phospho-L-serine + 2-Oxoglutarate <=> 3-Phosphonooxypyruvate + L-Glutamate (R04173, EC 2.6.1.52). Catalysed by phosphoserine aminotransferase: Rcas_3363.
3. O-Phospho-L-serine => L-Serine. O-Phospho-L-serine + H2O <=> L-Serine + Orthophosphate (R00582, EC 3.1.3.3). Catalysed by phosphoserine / homoserine phosphotransferase: Rcas_3211; phosphoserine phosphatase: Rcas_2324.

Reaction sequence 2 (genes listed for only part of it)
1. Glycine => L-Serine. 5,10-Methylenetetrahydrofolate + Glycine + H2O <=> Tetrahydrofolate + L-Serine (R00945, EC 2.1.2.1). Catalysed by glycine hydroxymethyltransferase: Rcas_1155.
2. L-Serine => Hydroxypyruvate. Reaction R00588. No gene is listed for this step.
3. Hydroxypyruvate => D-Glycerate. Reaction R01388. No gene is listed for this step.
4. D-Glycerate => 2-Phospho-D-glycerate. D-Glycerate + ATP <=> 2-Phospho-D-glycerate + ADP (R08572, EC 2.7.1.165). Catalysed by glycerate 2-kinase: Rcas_3272.
5. 2-Phospho-D-glycerate <=> Phosphoenolpyruvate. 2-Phospho-D-glycerate <=> Phosphoenolpyruvate + H2O (R00658, EC 4.2.1.11). Catalysed by enolase 1/2/3: Rcas_0074.
6. Phosphoenolpyruvate => Oxaloacetate. Orthophosphate + Oxaloacetate <=> H2O + Phosphoenolpyruvate + CO2 (R00345, EC 4.1.1.31). Catalysed by phosphoenolpyruvate carboxylase: Rcas_2377, Rcas_2967.
7. Oxaloacetate => (S)-Malate. (S)-Malate + NAD+ <=> Oxaloacetate + NADH + H+ (R00342, EC 1.1.1.37). Catalysed by malate dehydrogenase: Rcas_0283.
8. (S)-Malate => L-Malyl-CoA. Reaction R01256. No gene is listed for this step.
9. L-Malyl-CoA => Glyoxylate. L-Malyl-CoA <=> Acetyl-CoA + Glyoxylate (R00473, EC 4.1.3.24). Catalysed by malyl-CoA/(S)-citramalyl-CoA lyase: Rcas_0912.
10. Glyoxylate => Glycine. Reaction R00588. No gene is listed for this step.

Reaction sequence 3 (genes listed for only part of it)
1. 5-Amino-6-(1-D-ribitylamino)uracil => 5-Amino-5-(4-hydroxybenzyl)-6-(D-ribitylimino)-5,6-dihydrouracil. Reaction R12161. No gene is listed for this step.
2. 5-Amino-5-(4-hydroxybenzyl)-6-(D-ribitylimino)-5,6-dihydrouracil => 7,8-Didemethyl-8-hydroxy-5-deazariboflavin. Reaction R12162. No gene is listed for this step.
3. New starting compound: (2S)-2-Phospholactate => (2S)-Lactyl-2-diphospho-5'-guanosine. (2S)-2-Phospholactate + GTP <=> (2S)-Lactyl-2-diphospho-5'-guanosine + Diphosphate (R09397, EC 2.7.7.68). Catalysed by 2-phospho-L-lactate/phosphoenolpyruvate guanylyltransferase: Rcas_3980.
4. (2S)-Lactyl-2-diphospho-5'-guanosine + 7,8-Didemethyl-8-hydroxy-5-deazariboflavin => Coenzyme F420-0. 7,8-Didemethyl-8-hydroxy-5-deazariboflavin + (2S)-Lactyl-2-diphospho-5'-guanosine <=> Coenzyme F420-0 + GMP (R09398, EC 2.7.8.28). Catalysed by LPPG:FO 2-phospho-L-lactate transferase: Rcas_3979.
5. Coenzyme F420-0 => Coenzyme F420-1. Coenzyme F420-0 + GTP + L-Glutamate <=> Coenzyme F420-1 + GDP + Orthophosphate (R09399, EC 6.3.2.31). Catalysed by coenzyme F420-0:L-glutamate ligase / coenzyme F420-1:gamma-L-glutamate ligase: Rcas_3977.
6. Coenzyme F420-1 => Coenzyme F420. Coenzyme F420-1 + GTP + L-Glutamate <=> Coenzyme F420 + GDP + Orthophosphate (R09400, EC 6.3.2.34). Catalysed by coenzyme F420-0:L-glutamate ligase / coenzyme F420-1:gamma-L-glutamate ligase: Rcas_3977.

Further reactions
- Acetate <=> Acetyl-CoA. ATP + Acetate + CoA <=> AMP + Diphosphate + Acetyl-CoA (R00235, EC 6.2.1.1). Catalysed by acetyl-CoA synthetase: Rcas_3934, Rcas_3935.
- (2R)-O-Phospho-3-sulfolactate => (2R)-3-Sulfolactate. (2R)-O-Phospho-3-sulfolactate + H2O <=> (2R)-3-Sulfolactate + Orthophosphate (R05789, EC 3.1.3.71). Catalysed by 2-phosphosulfolactate phosphatase: Rcas_0704.
- (2R)-3-Sulfolactate => 3-Sulfopyruvate. (2R)-3-Sulfolactate + NAD+ <=> 3-Sulfopyruvate + NADH + H+ (R07136, EC 1.1.1.37). Catalysed by malate dehydrogenase: Rcas_0283.
- Glycerone phosphate <=> D-Fructose 1,6-bisphosphate. D-Fructose 1,6-bisphosphate <=> Glycerone phosphate + D-Glyceraldehyde 3-phosphate (R01068, EC 4.1.2.13). Catalysed by fructose 1,6-bisphosphate aldolase/phosphatase: Rcas_3026.
- D-Fructose 1,6-bisphosphate => D-Fructose 6-phosphate. D-Fructose 1,6-bisphosphate + H2O <=> D-Fructose 6-phosphate + Orthophosphate (R00762, EC 3.1.3.11). Catalysed by fructose 1,6-bisphosphate aldolase/phosphatase: Rcas_3026; fructose-1,6-bisphosphatase II: Rcas_0924, Rcas_1213.
- D-Fructose 6-phosphate => D-Fructose 1,6-bisphosphate. ATP + D-Fructose 6-phosphate <=> ADP + D-Fructose 1,6-bisphosphate (R00756, EC 2.7.1.11). Catalysed by 6-phosphofructokinase 1: Rcas_1875; ATP-dependent phosphofructokinase / diphosphate-dependent phosphofructokinase: Rcas_2513, Rcas_2515.
- L-Serine => 5,10-Methylenetetrahydromethanopterin. L-Serine + 5,6,7,8-Tetrahydromethanopterin <=> 5,10-Methylenetetrahydromethanopterin + Glycine + H2O (R09099, EC 2.1.2.1). Catalysed by glycine hydroxymethyltransferase: Rcas_1155.
- 2-Phospho-D-glycerate <=> 3-Phospho-D-glycerate (R01518, EC 5.4.2.11, 5.4.2.12). Catalysed by 2,3-bisphosphoglycerate-dependent phosphoglycerate mutase: Rcas_3330; 2,3-bisphosphoglycerate-independent phosphoglycerate mutase: Rcas_0656.
- Phosphoenolpyruvate => Enolpyruvoyl-2-diphospho-5'-guanosine. Phosphoenolpyruvate + GTP <=> Enolpyruvoyl-2-diphospho-5'-guanosine + Diphosphate (R12646, EC 2.7.7.105). Catalysed by 2-phospho-L-lactate/phosphoenolpyruvate guanylyltransferase: Rcas_3980.
- Enolpyruvoyl-2-diphospho-5'-guanosine + 7,8-Didemethyl-8-hydroxy-5-deazariboflavin => Dehydro coenzyme F420-0. Enolpyruvoyl-2-diphospho-5'-guanosine + 7,8-Didemethyl-8-hydroxy-5-deazariboflavin <=> GMP + Dehydro coenzyme F420-0 (R12648, EC 2.7.8.28). Catalysed by LPPG:FO 2-phospho-L-lactate transferase: Rcas_3979.
- Dimethylamine => Methylamine. Dimethylamine + H2O + Electron-transferring flavoprotein <=> Methylamine + Formaldehyde + Reduced electron-transferring flavoprotein (R01588, EC 1.5.8.1). Catalysed by dimethylamine/trimethylamine dehydrogenase: Rcas_1934.
- Trimethylamine => Dimethylamine. Trimethylamine + H2O + Electron-transferring flavoprotein <=> Dimethylamine + Formaldehyde + Reduced electron-transferring flavoprotein (R02511, EC 1.5.8.2). Catalysed by dimethylamine/trimethylamine dehydrogenase: Rcas_1934.
- (R)-(Homo)2-citrate => cis-(Homo)2-aconitate. (R)-(Homo)2-citrate <=> cis-(Homo)2-aconitate + H2O (R10392, EC 4.2.1.114). Catalysed by methanogen homoaconitase large subunit: Rcas_3474; methanogen homoaconitase small subunit: Rcas_3472.
- cis-(Homo)2-aconitate => (-)-threo-Iso(homo)2-citrate. cis-(Homo)2-aconitate + H2O <=> (-)-threo-Iso(homo)2-citrate (R10393, EC 4.2.1.114). Catalysed by methanogen homoaconitase large subunit: Rcas_3474; methanogen homoaconitase small subunit: Rcas_3472.
- (R)-(Homo)3-citrate => cis-(Homo)3-aconitate. (R)-(Homo)3-citrate <=> cis-(Homo)3-aconitate + H2O (R10395, EC 4.2.1.114). Catalysed by methanogen homoaconitase large subunit: Rcas_3474; methanogen homoaconitase small subunit: Rcas_3472.
- cis-(Homo)3-aconitate => (-)-threo-Iso(homo)3-citrate. cis-(Homo)3-aconitate + H2O <=> (-)-threo-Iso(homo)3-citrate (R10396, EC 4.2.1.114). Catalysed by methanogen homoaconitase large subunit: Rcas_3474; methanogen homoaconitase small subunit: Rcas_3472.

Name of this pathway: Methane metabolism - Roseiflexus castenholzii
KEGG pathway rca00680
Class: Metabolism > Energy metabolism

Modules complete in this genome
- Serine biosynthesis, glycerate-3P => serine (M00020)
